# Protein homeostasis > ubiquitin-proteasome system > 26S proteasome > 19S regulatory particle > non-ATPase components > regulatory component RPN11

Organism: Musa acuminata
Source: MapMan bin assignment (PLAZA 5.0)

Genes assigned to this bin (2):
- Ma09_g03540
- Ma06_g35890

Identifier: 19.2.5.2.2.10
Parent bin: Protein homeostasis > ubiquitin-proteasome system > 26S proteasome > 19S regulatory particle > non-ATPase components
